A KEGG organism pathway
Organism: Formica exsecta (narrow-headed ant) (Eukaryotes > Animals > Insects > Hymenoptera)
Genes are placed on KEGG's reference pathway by orthology. The organism may not use every step.

Reaction sequence 1
1) D-Galactose <=> alpha-D-Galactose (R10619, EC 5.1.3.3). Catalysed by aldose 1-epimerase: 115236140, 115242673, 115245080.
2) alpha-D-Galactose => alpha-D-Galactose 1-phosphate. ATP + alpha-D-Galactose <=> ADP + alpha-D-Galactose 1-phosphate (R01092, EC 2.7.1.6). Catalysed by galactokinase: 115240615.
3) alpha-D-Galactose 1-phosphate + UDP-glucose <=> UDP-alpha-D-galactose + D-Glucose 1-phosphate. UDP-glucose + alpha-D-Galactose 1-phosphate <=> D-Glucose 1-phosphate + UDP-alpha-D-galactose (R00955, EC 2.7.7.12). Catalysed by UDPglucose--hexose-1-phosphate uridylyltransferase: Galt (115243957).
4) UDP-alpha-D-galactose <=> UDP-glucose. UDP-glucose <=> UDP-alpha-D-galactose (R00291, EC 5.1.3.2). Catalysed by UDP-glucose 4-epimerase: Gale (115237583), 115241881.

Further reactions
* D-Galactose <=> Galactitol. D-Galactose + NADH + H+ <=> Galactitol + NAD+ (R01093, EC 1.1.1.21). Catalysed by aldehyde reductase: 115239771.
* D-Tagatose 6-phosphate <=> D-Tagatose 1,6-bisphosphate. D-Tagatose 6-phosphate + ATP <=> D-Tagatose 1,6-bisphosphate + ADP (R03236, EC 2.7.1.11). Catalysed by 6-phosphofructokinase 1: Pfk (115239812).
* D-Tagatose 6-phosphate <=> D-Tagatose 1,6-bisphosphate. CTP + D-Tagatose 6-phosphate <=> CDP + D-Tagatose 1,6-bisphosphate (R03237, EC 2.7.1.11). Catalysed by 6-phosphofructokinase 1: Pfk.
* D-Tagatose 6-phosphate <=> D-Tagatose 1,6-bisphosphate. UTP + D-Tagatose 6-phosphate <=> UDP + D-Tagatose 1,6-bisphosphate (R03238, EC 2.7.1.11). Catalysed by 6-phosphofructokinase 1: Pfk.
* D-Tagatose 6-phosphate <=> D-Tagatose 1,6-bisphosphate. ITP + D-Tagatose 6-phosphate <=> IDP + D-Tagatose 1,6-bisphosphate (R03239, EC 2.7.1.11). Catalysed by 6-phosphofructokinase 1: Pfk.
* D-Galactose <=> Galactitol. D-Galactose + NADPH + H+ <=> Galactitol + NADP+ (R01095, EC 1.1.1.21). Catalysed by aldehyde reductase: 115239771.
* Lactose => alpha-D-Glucose + D-Galactose. Lactose + H2O <=> alpha-D-Glucose + D-Galactose (R01678, EC 3.2.1.23). Catalysed by beta-galactosidase: 115245004.
* alpha-D-Glucose <=> alpha-D-Glucose 6-phosphate. ATP + alpha-D-Glucose <=> ADP + alpha-D-Glucose 6-phosphate (R01786, EC 2.7.1.1). Catalysed by hexokinase: 115236517, Hex-A (115240247).
* Sucrose => D-Glucose + D-Fructose. Sucrose + H2O <=> D-Fructose + D-Glucose (R00801, EC 3.2.1.20). Catalysed by alpha-glucosidase: Hbg3 (115238327), Hbg2 (115239759); lysosomal alpha-glucosidase: 115234617.
* D-Glucose 1-phosphate <=> UDP-glucose. UTP + D-Glucose 1-phosphate <=> Diphosphate + UDP-glucose (R00289, EC 2.7.7.9). Catalysed by UTP--glucose-1-phosphate uridylyltransferase: UGP (115238893).
* D-Glucose 1-phosphate <=> alpha-D-Glucose 6-phosphate (R00959, EC 5.4.2.2). Catalysed by phosphoglucomutase: Pgm1 (115240125); phosphoglucomutase / phosphopentomutase: Pgm2a (115244821).

Other genes on the map
* 115240022: uncharacterized protein LOC115240022

The pathway described above: Galactose metabolism - Formica exsecta (narrow-headed ant)
KEGG pathway fex00052
Class: Metabolism > Carbohydrate metabolism

Modules complete in this genome
* Galactose degradation, Leloir pathway, galactose => alpha-D-glucose-1P (M00632)
* UDP-Gal biosynthesis, Gal => UDP-Gal (M00554)
